Organism: Zostera marina
Source: MapMan bin assignment (PLAZA 5.0)

Genes assigned to this bin (1):
- Zosma03g32070

MapMan bin: Amino acid metabolism > biosynthesis > shikimate family > tryptophan > tryptophan synthase heterodimer > subunit beta
Identifier: 4.1.5.3.5.2
Parent bin: Amino acid metabolism > biosynthesis > shikimate family > tryptophan > tryptophan synthase heterodimer
